GDP-L-fucose biosynthesis via de novo pathway in Fuerstiella marisgermanici

Class: Nucleotide-sugar biosynthesis. Proteins placed by automatic annotation (unreviewed entries).

Sub-pathway: GDP-L-fucose from GDP-alpha-D-mannose
Step 2 of 2: GDP-L-fucose synthase (EC 1.1.1.271). Genes: fcl (Fuma_05613, A0A1P8WPG0)
  GDP-beta-L-fucose + NADP(+) = GDP-4-dehydro-alpha-D-rhamnose + NADPH + H(+) [RHEA:18885]
